Organism: Planctopirus limnophila DSM 3776, genome GCF_000092105.1 (Planctomycetota); 6 of 9 orthologous groups of one pathway present.

- UbiA, 4-hydroxybenzoate polyprenyltransferase (COG0382; EC 2.5.1.39): PLIM_RS19330 (WP_013112000.1, 298 aa), PLIM_RS22955 (WP_013110886.1, 302 aa)
  an all-trans-polyprenyl diphosphate + 4-hydroxybenzoate = a 4-hydroxy-3-(all-trans-polyprenyl)benzoate + diphosphate
- UbiD, 3-polyprenyl-4-hydroxybenzoate decarboxylase catalytic subunit (COG0043; EC 4.1.1.98): PLIM_RS11085 (WP_013110408.1, 513 aa), PLIM_RS21775 (WP_013112480.1, 609 aa)
  a 4-hydroxy-3-(all-trans-polyprenyl)benzoate + H(+) = a 2-(all-trans-polyprenyl)phenol + CO2
- UbiX, 3-polyprenyl-4-hydroxybenzoate decarboxylase partner subunit (COG0163; EC 2.5.1.129): PLIM_RS11075 (WP_013110406.1, 229 aa)
  dimethylallyl phosphate + FMNH2 = prenylated FMNH2 + phosphate
- UbiH, 2-polyprenyl-6-methoxyphenol hydroxylase (COG0654; EC 1.14.13.240): PLIM_RS12420 (WP_013110667.1, 408 aa)
  a 2-(all-trans-polyprenyl)phenol + NADPH + O2 + H(+) = a 3-(all-trans-polyprenyl)benzene-1,2-diol + NADP(+) + H2O
- AarF, Probable protein kinase of UbiI (COG0661): PLIM_RS05750 (WP_230849409.1, 609 aa)
- UbiG, 2-polyprenyl-6-hydroxyphenol methylase (COG2227; EC 2.1.1.222): PLIM_RS00240 (WP_013108329.1, 264 aa), PLIM_RS07530 (WP_013109717.1, 272 aa), PLIM_RS10025 (WP_013110196.1, 285 aa), PLIM_RS13785 (WP_013110936.1, 358 aa), PLIM_RS17640 (WP_013111672.1, 254 aa), PLIM_RS18830 (WP_013111906.1, 262 aa), PLIM_RS22350 (WP_013108936.1, 233 aa), PLIM_RS22480 (WP_013109326.1, 1162 aa)
  a 3-(all-trans-polyprenyl)benzene-1,2-diol + S-adenosyl-L-methionine = a 2-methoxy-6-(all-trans-polyprenyl)phenol + S-adenosyl-L-homocysteine + H(+)
Not found in this genome: UbiC (COG3161), COQ7 (COG2941), COQ4 (COG5031)

Pathway or system: Ubiquinone biosynthesis.
